One subsystem of ccrgem Chondrus 1.3, a genome-scale metabolic model of Chondrus crispus: 7 reactions and 11 genes.

- phosphate + a glycogen <-> α-D-glucopyranose 1-phosphate + an α-limit dextrin in the cytosol. Starch phosphorylase, encoded by (CHC_T00008988001_1) or (CHC_T00008988001).
- α-D-glucopyranose 1-phosphate <-> D-glucopyranose 6-phosphate in the cytosol. phosphoglucomutase, encoded by (CHC_T00005896001_1) or (CHC_T00008779001_1) or (CHC_T00008779001) or (CHC_T00003000001_1).
- a debranched α-limit dextrin + phosphate -> α-D-glucopyranose 1-phosphate in the cytosol. Starch phosphorylase, encoded by (CHC_T00008988001_1) or (CHC_T00008988001).
- phosphate + maltotetraose -> α-D-glucopyranose 1-phosphate + maltotriose in the cytosol. Starch phosphorylase, encoded by (CHC_T00008988001_1) or (CHC_T00008988001).
- maltotriose + H2O -> D-glucopyranose + maltose in the cytosol. alpha-glucosidase, encoded by (CHC_T00000021001_1) or (CHC_T00009379001).
- D-glucopyranose + ATP -> H+ + D-glucopyranose 6-phosphate + ADP in the cytosol. ATP:D-glucose 6-phosphotransferase, encoded by CHC_T00001373001_1.
- maltotriose + maltose -> maltotetraose + D-glucopyranose in the cytosol. Disproportionating Enzyme type 2, encoded by (CHC_T00009120001_1) or (CHC_T00009120001).

Subsystem: glycogen degradation I